Organism: Theropithecus gelada. Proteins placed by automatic annotation (unreviewed entries).

Sub-pathway: UDP-alpha-D-glucuronate from UDP-alpha-D-glucose
Step 1 of 1: UDP-glucose 6-dehydrogenase (EC 1.1.1.22). Genes: UGDH (A0A8D2E7B7)
  UDP-alpha-D-glucose + 2 NAD(+) + H2O = UDP-alpha-D-glucuronate + 2 NADH + 3 H(+) [RHEA:23596]

Pathway: UDP-alpha-D-glucuronate biosynthesis (nucleotide-sugar biosynthesis) in Theropithecus gelada.
